Organism: Mus musculus
Source: Rat Genome Database disease ontology annotations
Evidence codes: ISO sequence orthology

Genes annotated directly (1):
- Plcd1 (phospholipase C, delta 1): ISO from OMIM; ISO from ClinVar PMID:25741868

Disease: nonsyndromic congenital nail disorder 3
A nonsyndromic congenital nail disorder that is characterized by white discoloration of the nails.
Identifier: DOID:0080081
Synonyms: LEUKONYCHIA TOTALIS AND/OR PARTIALIS; NDNC3; PLCD1-RELATED CONDITION
Parent terms: is a autosomal dominant disease; is a autosomal recessive disease; is a nonsyndromic congenital nail disorder; is a Leukonychia Totalis
